Organism: Physcomitrium patens
Source: MapMan bin assignment (PLAZA 5.0)

VTI-group component (5):
LOC112274302 LOC112284733 LOC112288558 LOC112294343 Pp3c1_4490

Membrin-group component (2):
LOC112284710, LOC112288630

GOS-group component (5):
- LOC112293490 (Golgi SNAP receptor complex member 1-1)
- Pp3c10_9140
- LOC112289186 (Golgi SNAP receptor complex member 1-2)
- LOC112291001 (Golgi SNAP receptor complex member 1-1)
- LOC112280785 (Golgi SNAP receptor complex member 1-2)

NPSN-group component (5):
- LOC112277794 (putative plant SNARE 13)
- LOC112286409 (putative plant SNARE 13)
- LOC112294250 (putative plant SNARE 12)
- Pp3c15_360
- Pp3c1_24590

Sec20-group component (2):
- LOC112278239 (uncharacterized LOC112278239)
- LOC112293704 (uncharacterized LOC112293704)

MapMan bin: Vesicle trafficking > post-Golgi trafficking > target membrane fusion > membrane fusion complexes > Qb-type SNARE components
Identifier: 22.3.5.1.2
Parent bin: Vesicle trafficking > post-Golgi trafficking > target membrane fusion > membrane fusion complexes
Child terms with annotated genes: Vesicle trafficking > post-Golgi trafficking > target membrane fusion > membrane fusion complexes > Qb-type SNARE components > VTI-group component (5); Vesicle trafficking > post-Golgi trafficking > target membrane fusion > membrane fusion complexes > Qb-type SNARE components > membrin-group component (2); Vesicle trafficking > post-Golgi trafficking > target membrane fusion > membrane fusion complexes > Qb-type SNARE components > GOS-group component (5); Vesicle trafficking > post-Golgi trafficking > target membrane fusion > membrane fusion complexes > Qb-type SNARE components > NPSN-group component (5); Vesicle trafficking > post-Golgi trafficking > target membrane fusion > membrane fusion complexes > Qb-type SNARE components > Sec20-group component (2)
